GMP biosynthesis in Cryptococcus gattii WM276

Class: Purine metabolism. Proteins placed by automatic annotation (unreviewed entries).

Sub-pathway: GMP from XMP (L-Gln route)
Step 1 of 1: GMP synthase (glutamine-hydrolyzing) (EC 6.3.5.2). Genes: CGB_K1630C (E6RDF8)
  XMP + L-glutamine + ATP + H2O = GMP + L-glutamate + AMP + diphosphate + 2 H(+) [RHEA:11680]
